Organism: Catellatospora chokoriensis. Proteins placed by automatic annotation (unreviewed entries).

Member: assimilatory sulfite reductase (ferredoxin) (EC 1.8.7.1). Genes: nasB (Cch02nite_35440, A0A8J3NRM9)
  hydrogen sulfide + 6 oxidized [2Fe-2S]-[ferredoxin] + 3 H2O = sulfite + 6 reduced [2Fe-2S]-[ferredoxin] + 7 H(+) [RHEA:23132]

Pathway: nitrate reduction (assimilation) (nitrogen metabolism) in Catellatospora chokoriensis.
